# Biosynthesis of siderophore group nonribosomal peptides - Streptomonospora nanhaiensis
KEGG pathway snah01053
Organism: Streptomonospora nanhaiensis (Prokaryotes > Bacteria > Actinomycetota > Streptomonospora)
The steps and any description are KEGG's general ones. This genome's genes are matched to them by orthology.
Class: Metabolism > Metabolism of terpenoids and polyketides

## Reactions
- Chorismate <=> Isochorismate (R01717, EC 5.4.4.2). Catalysed by isochorismate synthase: OUQ99_18165; menaquinone-specific isochorismate synthase: OUQ99_11605.
- 2,3-Dihydroxybenzoate => Enterochelin. 6 ATP + 3 2,3-Dihydroxybenzoate + 3 L-Serine <=> Enterochelin + 6 AMP + 6 Diphosphate (R07644, EC 6.3.2.14). Catalysed by 2,3-dihydroxybenzoate---[aryl-carrier protein] ligase: OUQ99_18145.
- Isochorismate => Salicylate. Isochorismate <=> Salicylate + Pyruvate (R06602, EC 4.2.99.21). Catalysed by salicylate synthetase: OUQ99_18155.

## Other genes on the map
- OUQ99_18135: amino acid adenylation domain-containing protein [K12240; EC 6.2.1.69]
- OUQ99_18125: Gfo/Idh/MocA family oxidoreductase [K12241]
